# Photosynthesis > photophosphorylation > photosystem I

Organism: Oryza sativa ssp. japonica
Source: MapMan bin assignment (PLAZA 5.0)

Photosynthesis > photophosphorylation > photosystem I > LHC-I complex (4):
LOC4347166 LOC4340892 LOC4328623 LOC4330828

Photosynthesis > photophosphorylation > photosystem I > PS-I complex (11):
LOC4334300, LOC4335799, LOC4339593, LOC4342404, LOC4343070, LOC4346326, LOC4347395, LOC4351694, LOC4352085, Os04g0519975, Os09g0485201

Photosynthesis > photophosphorylation > photosystem I > assembly and maintenance (8):
- LOC4345346 (psbP-like protein 1, chloroplastic)
- Os10g0461100
- LOC4348816 (uncharacterized LOC4348816)
- LOC4352538 (psbP domain-containing protein 1, chloroplastic)
- LOC4345779 (protein PHOTOSYSTEM I ASSEMBLY 2, chloroplastic-like)
- LOC4339380 (photosystem I assembly factor PSA3, chloroplastic)
- LOC4327627 (protein CHLOROPLAST ENHANCING STRESS TOLERANCE, chloroplastic-like)
- LOC4342913 (psbP domain-containing protein 1, chloroplastic)

Identifier: 1.1.4
Parent bin: Photosynthesis > photophosphorylation
Child terms with annotated genes: Photosynthesis > photophosphorylation > photosystem I > LHC-I complex (4); Photosynthesis > photophosphorylation > photosystem I > PS-I complex (11); Photosynthesis > photophosphorylation > photosystem I > assembly and maintenance (8)
